Tetrahydrofolate interconversion in Shewanella algae

Class: One-carbon metabolism. Proteins placed by automatic annotation (unreviewed entries).

Member: glycine hydroxymethyltransferase (EC 2.1.2.1). Genes: glyA (R9YJZ9), glyA (NCTC10738_00183, A0A379YL50)
  (6R)-5,10-methylene-5,6,7,8-tetrahydrofolate + glycine + H2O = (6S)-5,6,7,8-tetrahydrofolate + L-serine [RHEA:15481]
Member: methylenetetrahydrofolate reductase (NADH) (EC 1.5.1.54); methylenetetrahydrofolate reductase [NAD(P)H] (EC 1.5.1.20). Genes: metF (NCTC10738_02280, A0A380A748)
  (6S)-5-methyl-5,6,7,8-tetrahydrofolate + NAD(+) = (6R)-5,10-methylene-5,6,7,8-tetrahydrofolate + NADH + H(+) [RHEA:19821]
Member: formate--tetrahydrofolate ligase (EC 6.3.4.3). Genes: fhs (NCTC10738_01072, A0A379Z7Z1)
  (6S)-5,6,7,8-tetrahydrofolate + formate + ATP = (6R)-10-formyltetrahydrofolate + ADP + phosphate [RHEA:20221]
Member: methenyltetrahydrofolate cyclohydrolase (EC 3.5.4.9); methylenetetrahydrofolate dehydrogenase (NADP(+)) (EC 1.5.1.5). Genes: folD (NCTC10738_04411, A0A380C6P7)
  (6R)-5,10-methenyltetrahydrofolate + H2O = (6R)-10-formyltetrahydrofolate + H(+) [RHEA:23700]
  (6R)-5,10-methylene-5,6,7,8-tetrahydrofolate + NADP(+) = (6R)-5,10-methenyltetrahydrofolate + NADPH [RHEA:22812]
